Pentose and glucuronate interconversions in Blautia producta ERR171261
Subsystem of AGORA2 Blautia producta ERR171261, a genome-scale metabolic model of Blautia producta ERR171261, version 2.01. It holds 12 reactions and 13 genes.

- L-arabinitol + NADP+ ⇌ L-arabinose + H+ + NADPH in the cytosol. L-arabinitol:NADP oxidoreductase (EC 1.1.1.21), encoded by ERR171261.contigs.RAST.CDS.591 or ERR171261.contigs.RAST.CDS.5574.
- L-arabinose ⇌ L-Ribulose in the cytosol. L-arabinose isomerase (EC 5.3.1.4), encoded by ERR171261.contigs.RAST.CDS.1745.
- D-Altronate → 2-Dehydro-3-deoxy-D-gluconate + H2O in the cytosol. altronate hydrolase (EC 4.2.1.7), encoded by ERR171261.contigs.RAST.CDS.995.
- 2-Dehydro-3-deoxy-D-gluconate + ATP → 2-Dehydro-3-deoxy-D-gluconate 6-phosphate + ADP + H+ in the cytosol. 2-dehydro-3-deoxygluconokinase (EC 2.7.1.178, 2.7.1.45), encoded by ERR171261.contigs.RAST.CDS.5190 or ERR171261.contigs.RAST.CDS.5189.
- D-glucuronate ⇌ D-Fructuronate in the cytosol. glucuronate isomerase (D-glucuronate) (EC 5.3.1.12), encoded by ERR171261.contigs.RAST.CDS.989.
- D-Mannonate + NAD+ ⇌ D-Fructuronate + H+ + NADH in the cytosol. Mannonate oxidoreductase (EC 1.1.1.57), encoded by ERR171261.contigs.RAST.CDS.3744.
- D-Galacturonate ⇌ D-Tagaturonate in the cytosol. glucuronate isomerase (D-galacturonate) (EC 5.3.1.12), encoded by ERR171261.contigs.RAST.CDS.989.
- D-Altronate + NAD+ ⇌ H+ + NADH + D-Tagaturonate in the cytosol. tagaturonate reductase (EC 1.1.1.58), encoded by ERR171261.contigs.RAST.CDS.996.
- D-Mannonate → 2-Dehydro-3-deoxy-D-gluconate + H2O in the cytosol. D-mannonate hydrolyase (EC 4.2.1.8), encoded by ERR171261.contigs.RAST.CDS.3743.
- L-Ribulose 5-phosphate ⇌ D-xylulose 5-phosphate(2-) in the cytosol. L-ribulose-phosphate 4-epimerase (EC 5.1.3.4), encoded by ERR171261.contigs.RAST.CDS.902 or ERR171261.contigs.RAST.CDS.4590.
- ATP + L-xylulose ⇌ ADP + H+ + L-Xylulose 1-phosphate in the cytosol. Rhamnulokinase (EC 2.7.1.5), encoded by ERR171261.contigs.RAST.CDS.5026.
- aldehydo-D-xylose ⇌ D-xylulose in the cytosol. xylose isomerase (EC 5.3.1.5), no gene assigned.